MapMan bin: Photosynthesis > calvin cycle > ribulose-1,5-bisphosphat carboxylase/oxygenase (RuBisCo) activity > RuBisCo assembly > assembly factor (RAF2)
Species: Sorghum bicolor
Database: MapMan bin assignment (PLAZA 5.0)
Identifier: 1.2.1.2.6
Parent bin: Photosynthesis > calvin cycle > ribulose-1,5-bisphosphat carboxylase/oxygenase (RuBisCo) activity > RuBisCo assembly

Genes assigned to this bin (1):
- LOC8079700 (uncharacterized LOC8079700)
